Organism: Phytopseudomonas argentinensis. Proteins placed by automatic annotation (unreviewed entries).

Sub-pathway: S-adenosyl-L-methionine from L-methionine
Step 1 of 1: methionine adenosyltransferase (EC 2.5.1.6). Genes: metK (SAMN05216602_3056, A0A1I3LUZ5)
  L-methionine + ATP + H2O = S-adenosyl-L-methionine + phosphate + diphosphate [RHEA:21080]

Pathway: S-adenosyl-L-methionine biosynthesis (amino-acid biosynthesis) in Phytopseudomonas argentinensis.
